D-gluconate degradation in Trichophyton interdigitale MR816

Class: Carbohydrate acid metabolism. Proteins placed by automatic annotation (unreviewed entries).

Member: gluconokinase (EC 2.7.1.12). Genes: H109_01169 (A0A059JHW7)
  D-gluconate + ATP = 6-phospho-D-gluconate + ADP + H(+) [RHEA:19433]
